Organism: Putridiphycobacter roseus. Proteins placed by automatic annotation (unreviewed entries).

Sub-pathway: (S)-dihydroorotate from bicarbonate
Step 1 of 3: carbamoyl-phosphate synthase (glutamine-hydrolyzing) (EC 6.3.5.5); glutaminase (EC 3.5.1.2). Genes: carA (DNU06_00585, A0A2W1NFU6)
  hydrogencarbonate + L-glutamine + 2 ATP + H2O = carbamoyl phosphate + L-glutamate + 2 ADP + phosphate + 2 H(+) [RHEA:18633]
  L-glutamine + H2O = L-glutamate + NH4(+) [RHEA:15889]
Step 2 of 3: aspartate carbamoyltransferase (EC 2.1.3.2). Genes: pyrB (DNU06_11290, A0A2W1NCM7)
  carbamoyl phosphate + L-aspartate = N-carbamoyl-L-aspartate + phosphate + H(+) [RHEA:20013]

Sub-pathway: orotate from (S)-dihydroorotate (quinone route)
Step 1 of 1: dihydroorotate dehydrogenase (quinone) (EC 1.3.5.2). Genes: pyrD (DNU06_15115, A0A2W1N9N1)
  (S)-dihydroorotate + a quinone = orotate + a quinol [RHEA:30187]

Sub-pathway: UMP from orotate
Step 1 of 2: orotate phosphoribosyltransferase (EC 2.4.2.10). Genes: pyrE (DNU06_11095, A0A2W1NBU0)
  orotidine 5'-phosphate + diphosphate = orotate + 5-phospho-alpha-D-ribose 1-diphosphate [RHEA:10380]
Step 2 of 2: orotidine-5'-phosphate decarboxylase (EC 4.1.1.23). Genes: pyrF (DNU06_09345, A0A2W1NC68)
  orotidine 5'-phosphate + H(+) = UMP + CO2 [RHEA:11596]

Pathway: UMP biosynthesis via de novo pathway (pyrimidine metabolism) in Putridiphycobacter roseus.
